# Porphyrin metabolism - Arcobacter ellisii
KEGG pathway aell00860
Organism: Arcobacter ellisii (Prokaryotes > Bacteria > Campylobacterota > Arcobacter)
Projected from a reference pathway through KEGG orthologs, so not all of it need apply to this organism.
Class: Metabolism > Metabolism of cofactors and vitamins

## Heme biosynthesis, plants and bacteria, glutamate => heme (module M00121, complete in this genome)
Step 1: L-Glutamate => L-Glutamyl-tRNA(Glu). tRNA(Glu) + L-Glutamate + ATP <=> L-Glutamyl-tRNA(Glu) + Diphosphate + AMP (R05578, EC 6.1.1.17). Catalysed by glutamyl-tRNA synthetase: gltX2 (AELL_0114), gltX1 (AELL_1482).
Step 2: L-Glutamyl-tRNA(Glu) => (S)-4-Amino-5-oxopentanoate. L-Glutamyl-tRNA(Glu) + NADPH + H+ <=> (S)-4-Amino-5-oxopentanoate + tRNA(Glu) + NADP+ (R04109, EC 1.2.1.70). Catalysed by glutamyl-tRNA reductase: hemA (AELL_0525).
Step 3: (S)-4-Amino-5-oxopentanoate => 5-Aminolevulinate. 5-Aminolevulinate <=> (S)-4-Amino-5-oxopentanoate (R02272, EC 5.4.3.8). Catalysed by glutamate-1-semialdehyde 2,1-aminomutase: hemL (AELL_1739).
Step 4: 5-Aminolevulinate => Porphobilinogen. 2 5-Aminolevulinate <=> Porphobilinogen + 2 H2O (R00036, EC 4.2.1.24). Catalysed by porphobilinogen synthase: hemB (AELL_1529).
Step 5: Porphobilinogen => Hydroxymethylbilane. 4 Porphobilinogen + H2O <=> Hydroxymethylbilane + 4 Ammonia (R00084, EC 2.5.1.61). Catalysed by hydroxymethylbilane synthase: hemC (AELL_0430).
Step 6: Hydroxymethylbilane => Uroporphyrinogen III. Hydroxymethylbilane <=> Uroporphyrinogen III + H2O (R03165, EC 4.2.1.75). Catalysed by uroporphyrinogen-III synthase: hemD (AELL_1423).
Step 7: Uroporphyrinogen III => Coproporphyrinogen III. Uroporphyrinogen III <=> Coproporphyrinogen III + 4 CO2 (R03197, EC 4.1.1.37). Catalysed by uroporphyrinogen decarboxylase: hemE (AELL_2187).
Step 8: Coproporphyrinogen III => Protoporphyrinogen IX. Coproporphyrinogen III + Oxygen <=> Protoporphyrinogen IX + 2 CO2 + 2 H2O (R03220, EC 1.3.3.3). Catalysed by coproporphyrinogen III oxidase: hemF (AELL_1152). Alternatively: Coproporphyrinogen III + 2 S-Adenosyl-L-methionine <=> Protoporphyrinogen IX + 2 CO2 + 2 L-Methionine + 2 5'-Deoxyadenosine (R06895, EC 1.3.98.3). Catalysed by oxygen-independent coproporphyrinogen III oxidase: hemN2 (AELL_1536).
Step 9: Protoporphyrinogen IX => Protoporphyrin. Protoporphyrinogen IX + 3 Acceptor <=> Protoporphyrin + 3 Reduced acceptor (R12605, EC 1.3.99.-). Catalysed by protoporphyrinogen IX oxidase: AELL_0104.
Step 10: Protoporphyrin => Heme. Protoporphyrin + Fe2+ <=> Heme + 2 H+ (R00310, EC 4.98.1.1). Catalysed by protoporphyrin/coproporphyrin ferrochelatase: hemH1 (AELL_0691), hemH2 (AELL_1685).

## Cobalamin biosynthesis, cobyrinate a,c-diamide => cobalamin (module M00122, partly present)
Step 1: Cob(II)yrinate a,c diamide => Adenosyl cobyrinate a,c diamide. Reaction R12184. No gene is listed for this step.
Step 2: Adenosyl cobyrinate a,c diamide => Adenosyl cobyrinate hexaamide. Adenosyl cobyrinate a,c diamide + 4 L-Glutamine + 4 ATP + 4 H2O <=> Adenosyl cobyrinate hexaamide + 4 L-Glutamate + 4 Orthophosphate + 4 ADP (R05225, EC 6.3.5.10). Catalysed by adenosylcobyric acid synthase: cbiP (AELL_2631).
Step 3: Adenosyl cobyrinate hexaamide => Adenosyl cobinamide. ATP + Adenosyl cobyrinate hexaamide + (R)-1-Aminopropan-2-ol <=> ADP + Orthophosphate + Adenosyl cobinamide (R07302, EC 6.3.1.10). Catalysed by adenosylcobinamide-phosphate synthase: cbiB (AELL_2629).
Step 4: Adenosyl cobinamide => Adenosyl cobinamide phosphate. Adenosyl cobinamide + ATP <=> Adenosyl cobinamide phosphate + ADP (R05221, EC 2.7.1.156). Catalysed by adenosylcobinamide kinase / adenosylcobinamide-phosphate guanylyltransferase: cobU (AELL_2638). Alternatively: Adenosyl cobinamide + GTP <=> Adenosyl cobinamide phosphate + GDP (R06558, EC 2.7.1.156). Catalysed by adenosylcobinamide kinase / adenosylcobinamide-phosphate guanylyltransferase: cobU.
* Alternative to steps 3-4: Adenosyl cobyrinate hexaamide => Adenosyl cobinamide phosphate. Adenosyl cobyrinate hexaamide + D-1-Aminopropan-2-ol O-phosphate + ATP <=> Adenosyl cobinamide phosphate + ADP + Orthophosphate (R06529, EC 6.3.1.10). Catalysed by adenosylcobinamide-phosphate synthase: cbiB.
Step 5: Adenosyl cobinamide phosphate => Adenosine-GDP-cobinamide. Adenosyl cobinamide phosphate + GTP <=> Adenosine-GDP-cobinamide + Diphosphate (R05222, EC 2.7.7.62). Catalysed by adenosylcobinamide kinase / adenosylcobinamide-phosphate guanylyltransferase: cobU.
Step 6: New starting compound: Dimethylbenzimidazole => N1-(5-Phospho-alpha-D-ribosyl)-5,6-dimethylbenzimidazole. Reaction R04148. No gene is listed for this step.
Step 7: N1-(5-Phospho-alpha-D-ribosyl)-5,6-dimethylbenzimidazole => alpha-Ribazole. Reaction R04594. No gene is listed for this step.
Step 8: Adenosine-GDP-cobinamide + alpha-Ribazole => Cobamide coenzyme. Cobamide coenzyme + GMP <=> Adenosine-GDP-cobinamide + alpha-Ribazole (R05223, EC 2.7.8.26). Catalysed by adenosylcobinamide-GDP ribazoletransferase: cobS (AELL_2637).

## Further reactions
* Uroporphyrinogen III => Precorrin 2. 2 S-Adenosyl-L-methionine + Uroporphyrinogen III <=> 2 S-Adenosyl-L-homocysteine + Precorrin 2 (R03194, EC 2.1.1.107). Catalysed by uroporphyrin-III C-methyltransferase: cysG1 (AELL_0494), cysG2 (AELL_1291).
* Cobyrinate => Cob(II)yrinate a,c diamide. Cobyrinate + 2 L-Glutamine + 2 ATP + 2 H2O <=> Cob(II)yrinate a,c diamide + 2 L-Glutamate + 2 ADP + 2 Orthophosphate (R05815, EC 6.3.5.11). Catalysed by cobyrinic acid a,c-diamide synthase: cbiA (AELL_1381).
* Hydrogenobyrinate => Hydrogenobyrinate a,c diamide. Hydrogenobyrinate + 2 L-Glutamine + 2 ATP + 2 H2O <=> Hydrogenobyrinate a,c diamide + 2 Orthophosphate + 2 L-Glutamate + 2 ADP (R05224, EC 6.3.5.9). Catalysed by cobyrinic acid a,c-diamide synthase: cbiA.
* Hydrogenobyrinate a,c diamide => Cob(II)yrinate a,c diamide. Hydrogenobyrinate a,c diamide + Cobalt ion + ATP + H2O <=> Cob(II)yrinate a,c diamide + Orthophosphate + ADP + H+ (R05227, EC 6.6.1.2). Catalysed by cobaltochelatase CobN: AELL_1961.
* Coproporphyrin III => Fe-coproporphyrin III. Fe-coproporphyrin III + 2 H+ <=> Coproporphyrin III + Fe2+ (R11329, EC 4.99.1.9). Catalysed by protoporphyrin/coproporphyrin ferrochelatase: hemH1, hemH2.
* Uroporphyrinogen I => Coproporphyrinogen I. Uroporphyrinogen I <=> Coproporphyrinogen I + 4 CO2 (R04972, EC 4.1.1.37). Catalysed by uroporphyrinogen decarboxylase: hemE.
* Fe2+ => Fe3+. Oxygen + 4 Fe2+ + 4 H+ <=> 4 Fe3+ + 2 H2O (R00078, EC 1.16.3.1). Catalysed by bacterioferritin: AELL_1974.
* Heme => Biliverdin-IX-delta + Fe2+. Heme + 3 Reduced acceptor + 3 Oxygen <=> Biliverdin-IX-delta + CO + Fe2+ + 3 Acceptor + 3 H2O (R11816, EC 1.14.99.58). Catalysed by heme oxygenase (biliverdin-IX-beta and delta-forming): AELL_1096.
* Heme => Biliverdin-IX-beta + Fe2+. Heme + 3 Reduced acceptor + 3 Oxygen <=> Biliverdin-IX-beta + CO + Fe2+ + 3 Acceptor + 3 H2O (R11817, EC 1.14.99.58). Catalysed by heme oxygenase (biliverdin-IX-beta and delta-forming): AELL_1096.
* L-Threonine O-3-phosphate => D-1-Aminopropan-2-ol O-phosphate. L-Threonine O-3-phosphate <=> D-1-Aminopropan-2-ol O-phosphate + CO2 (R06530, EC 4.1.1.81). Catalysed by threonine-phosphate decarboxylase: cobD (AELL_2636).

## Modules complete in this genome
* Heme biosynthesis, plants and bacteria, glutamate => heme (M00121)
